A KEGG organism pathway
Organism: Xanthomonas cannabis DAR41331
Projected from a reference pathway through KEGG orthologs, so not all of it need apply to this organism.
Only part of this genome's gene assignments is listed here.

## Reactions
* Retinol <=> Retinal. Retinol + NAD+ <=> Retinal + NADH + H+ (R02124, EC 1.1.1.1). Catalysed by S-(hydroxymethyl)glutathione dehydrogenase / alcohol dehydrogenase: RZV17_03375.

Name of this pathway: Retinol metabolism - Xanthomonas cannabis DAR41331
KEGG pathway xcd00830
Class: Metabolism > Metabolism of cofactors and vitamins
